Prephenate biosynthesis in Phormidesmis priestleyi ULC007

Class: Metabolic intermediate biosynthesis. Proteins placed by automatic annotation (unreviewed entries).

Sub-pathway: prephenate from chorismate
Step 1 of 1: chorismate mutase (EC 5.4.99.5). Genes: aroH (C7B65_20970, A0A2T1D8F1)
  chorismate = prephenate [RHEA:13897]
